One subsystem of AGORA2 Lactonifactor longoviformis DSM 17459, a genome-scale metabolic model of Lactonifactor longoviformis DSM 17459, version 2.01: 3 reactions and 6 genes.
Reactions are grouped by the subsystem they have in other AGORA2 strains.

reaction | equation | compartment | EC | gene rule | PMID
prephenate dehydrogenase | NAD+ + Prephenate → 3-(4-hydroxyphenyl)pyruvate + CO2 + NADH | cytoplasm | 1.3.1.12 | BUA56_RS09025 | -
Tyrosine Transaminase | 2-Oxoglutarate + L-tyrosine ⇌ 3-(4-hydroxyphenyl)pyruvate + L-glutamate | cytoplasm | 2.6.1.1, 2.6.1.5, 2.6.1.57, 2.6.1.9 | BUA56_RS17325 or BUA56_RS12540 or BUA56_RS01160 or BUA56_RS13210 or BUA56_RS13210 or (BUA56_RS13215 and unknown gene) | -
PrephenateNADP+ oxidoreductase(decarboxylating) | NADP+ + Prephenate → 3-(4-hydroxyphenyl)pyruvate + CO2 + NADPH | cytoplasm | 1.3.1.13 | BUA56_RS09025 | -

Subsystem: Tyrosine metabolism